Lipid metabolism > sphingolipid biosynthesis > glycosylinositol phosphorylceramide (GIPC) biosynthesis
Vaccinium macrocarpon, MapMan bin assignment (PLAZA 5.0)

Identifier: 5.4.14
Parent bin: Lipid metabolism > sphingolipid biosynthesis
Child terms with annotated genes: Lipid metabolism > sphingolipid biosynthesis > glycosylinositol phosphorylceramide (GIPC) biosynthesis > inositol phosphorylceramide synthase (IPCS) (2); Lipid metabolism > sphingolipid biosynthesis > glycosylinositol phosphorylceramide (GIPC) biosynthesis > inositol phosphorylceramide glucuronosyltransferase (IPUT1) (2); Lipid metabolism > sphingolipid biosynthesis > glycosylinositol phosphorylceramide (GIPC) biosynthesis > GIPC mannosyltransferase (GMT1) (2); Lipid metabolism > sphingolipid biosynthesis > glycosylinositol phosphorylceramide (GIPC) biosynthesis > GIPC N-acetylglucosamine transferase (GINT1) (1)

Lipid metabolism > sphingolipid biosynthesis > glycosylinositol phosphorylceramide (GIPC) biosynthesis > inositol phosphorylceramide synthase (IPCS) (2):
- vmacro08617
- vmacro20206

Lipid metabolism > sphingolipid biosynthesis > glycosylinositol phosphorylceramide (GIPC) biosynthesis > inositol phosphorylceramide glucuronosyltransferase (IPUT1) (2):
vmacro10357, vmacro20000

Lipid metabolism > sphingolipid biosynthesis > glycosylinositol phosphorylceramide (GIPC) biosynthesis > GIPC mannosyltransferase (GMT1) (2):
- vmacro06753
- vmacro06985

Lipid metabolism > sphingolipid biosynthesis > glycosylinositol phosphorylceramide (GIPC) biosynthesis > GIPC N-acetylglucosamine transferase (GINT1) (1):
vmacro07210
